Organism: Gimesia maris CA11, genome GCF_007747015.1 (Planctomycetota); 1 of 18 orthologous groups of one pathway present.

- TraF, Type IV secretion/DNA transfer system protease TraF (COG4959): CA11_RS26895 (WP_154901434.1, 568 aa)
Not found in this genome: VirB1 (COG6031), VirB2 (COG3838), VirB3 (COG3702), VirB4 (COG3451), VirB5 (COG6032), VirB6 (COG3704), VirB7 (COG6033), VirB8 (COG3736), VirB9 (COG3504), VirB10 (COG2948), VirB11 (COG0630), VirD2 (COG3843), VirD4 (COG3505), VirJ (COG3946), TrbD (COG5268), TrbF (COG3701), TrbL (COG3846)

Pathway or system: Type IV secretion system.
